Organism: Eucalyptus grandis
Source: PlantRegMap
Method: promoter scan with the factor's binding motif, no further support

Genes with the motif in their promoter (336):
Eucgr.D01127, Eucgr.J02028, Eucgr.L00344, Eucgr.A00955, Eucgr.J01380, Eucgr.J00404, Eucgr.B01968, Eucgr.K02815, Eucgr.L01858, Eucgr.E00990, Eucgr.E03352, Eucgr.H04400, Eucgr.B00691, Eucgr.F04201, Eucgr.E03084, Eucgr.H04421, Eucgr.E00809, Eucgr.E02770, Eucgr.B01970, Eucgr.B00614, Eucgr.F02123, Eucgr.F04040, Eucgr.K02819, Eucgr.C01071, Eucgr.I00578,
Eucgr.L02087, Eucgr.J03142, Eucgr.D01356, Eucgr.F02612, Eucgr.A00636, Eucgr.C03943, Eucgr.K01940, Eucgr.F02770, Eucgr.H03271, Eucgr.E01486, Eucgr.B02581, Eucgr.K02656, Eucgr.H04515, Eucgr.K02361, Eucgr.L01993, Eucgr.J03081, Eucgr.E02068, Eucgr.F03143, Eucgr.J00118, Eucgr.B00288, Eucgr.D01901, Eucgr.F00019, Eucgr.B03456, Eucgr.B03398, Eucgr.L02601,
Eucgr.A02148, Eucgr.E00786, Eucgr.D00752, Eucgr.B02391, Eucgr.E03834, Eucgr.F02215, Eucgr.G02644, Eucgr.B03411, Eucgr.E03077, Eucgr.F02192, Eucgr.D01373, Eucgr.C02386, Eucgr.K03000, Eucgr.C03632, Eucgr.L03539, Eucgr.B03884, Eucgr.K02134, Eucgr.D02344, Eucgr.K03450, Eucgr.K03289, Eucgr.B02655, Eucgr.L01703, Eucgr.J01522, Eucgr.F00486, Eucgr.A00370,
Eucgr.D00532, Eucgr.E04051, Eucgr.C03487, Eucgr.J01940, Eucgr.F04459, Eucgr.E00491, Eucgr.E02071, Eucgr.I01115, Eucgr.B01196, Eucgr.L03207, Eucgr.L02646, Eucgr.B01342, Eucgr.J01789, Eucgr.C00879, Eucgr.G00106, Eucgr.C03199, Eucgr.J01826, Eucgr.J01698, Eucgr.H03397, Eucgr.J00881, Eucgr.H02573, Eucgr.H01011, Eucgr.K00447, Eucgr.B01267, Eucgr.F00595,
Eucgr.F01596, Eucgr.I00664, Eucgr.E03276, Eucgr.E02066, Eucgr.E03097, Eucgr.J02232, Eucgr.E04237, Eucgr.I00661, Eucgr.C00436, Eucgr.E02063, Eucgr.B00231, Eucgr.B00458, Eucgr.A00627, Eucgr.G02076, Eucgr.G02791, Eucgr.C01353, Eucgr.J01959, Eucgr.J03038, Eucgr.K02168, Eucgr.H03632, Eucgr.H03089, Eucgr.I00966, Eucgr.I01711, Eucgr.L02882, Eucgr.B01355,
Eucgr.G00881, Eucgr.B01135, Eucgr.A00691, Eucgr.E01789, Eucgr.F00794, Eucgr.J03148, Eucgr.B01904, Eucgr.C01274, Eucgr.K01928, Eucgr.D01979, Eucgr.H02425, Eucgr.E00437, Eucgr.J01164, Eucgr.H02394, Eucgr.K03267, Eucgr.E04064, Eucgr.F00351, Eucgr.K00344, Eucgr.F00055, Eucgr.A00886, Eucgr.A00722, Eucgr.A01688, Eucgr.A00371, Eucgr.H03026, Eucgr.E04065,
Eucgr.F04041, Eucgr.F00694, Eucgr.C04293, Eucgr.B01779, Eucgr.H00442, Eucgr.B00415, Eucgr.A00368, Eucgr.C03784, Eucgr.C00986, Eucgr.L01635, Eucgr.D00544, Eucgr.D02251, Eucgr.C00635, Eucgr.D02597, Eucgr.A00369, Eucgr.A02966, Eucgr.E03277, Eucgr.H00172, Eucgr.F04468, Eucgr.B01817, Eucgr.H05121, Eucgr.F00593, Eucgr.A00081, Eucgr.H04744, Eucgr.L01753,
Eucgr.I00399, Eucgr.H04405, Eucgr.H02207, Eucgr.D02031, Eucgr.H02838, Eucgr.E00647, Eucgr.H01387, Eucgr.D00253, Eucgr.D01650, Eucgr.K00520, Eucgr.H04005, Eucgr.C02290, Eucgr.F01106, Eucgr.F01518, Eucgr.L03347, Eucgr.H03276, Eucgr.C00759, Eucgr.E03069, Eucgr.J00832, Eucgr.A01935, Eucgr.B03265, Eucgr.E01852, Eucgr.D00717, Eucgr.I01105, Eucgr.J01091,
Eucgr.F02492, Eucgr.H00500, Eucgr.F01181, Eucgr.B03850, Eucgr.E03092, Eucgr.C02282, Eucgr.E02628, Eucgr.L00038, Eucgr.F03218, Eucgr.A01580, Eucgr.H05076, Eucgr.K03174, Eucgr.A02982, Eucgr.F00290, Eucgr.D00025, Eucgr.I00453, Eucgr.L02937, Eucgr.A01891, Eucgr.B01728, Eucgr.H02917, Eucgr.L02426, Eucgr.L00417, Eucgr.C00211, Eucgr.F02065, Eucgr.A02754,
Eucgr.E03833, Eucgr.L01578, Eucgr.B03732, Eucgr.F03618, Eucgr.L00396, Eucgr.B03262, Eucgr.L01820, Eucgr.B00018, Eucgr.B00960, Eucgr.C03886, Eucgr.G01656, Eucgr.A01082, Eucgr.C01169, Eucgr.B03352, Eucgr.B01328, Eucgr.H02690, Eucgr.I02448, Eucgr.K00570, Eucgr.K00568, Eucgr.E03840, Eucgr.E04072, Eucgr.A01052, Eucgr.B03723, Eucgr.D00011, Eucgr.B03592,
Eucgr.B03626, Eucgr.K00444, Eucgr.J01237, Eucgr.F03014, Eucgr.A01711, Eucgr.A02128, Eucgr.E01302, Eucgr.C02128, Eucgr.K01626, Eucgr.G00207, Eucgr.B03823, Eucgr.D01511, Eucgr.J01683, Eucgr.J01509, Eucgr.J01842, Eucgr.D00853, Eucgr.J02416, Eucgr.H01395, Eucgr.E02070, Eucgr.E02767, Eucgr.A01221, Eucgr.B02016, Eucgr.F01246, Eucgr.A01241, Eucgr.J01468,
Eucgr.F04394, Eucgr.G01527, Eucgr.E03223, Eucgr.K01506, Eucgr.C02822, Eucgr.C02224, Eucgr.G01623, Eucgr.D02285, Eucgr.E02378, Eucgr.E00943, Eucgr.E04044, Eucgr.E01916, Eucgr.E01375, Eucgr.I01239, Eucgr.K01652, Eucgr.I00235, Eucgr.F01548, Eucgr.B03318, Eucgr.A00308, Eucgr.I00917, Eucgr.C00657, Eucgr.I02706, Eucgr.J01381, Eucgr.E01836, Eucgr.B00631,
Eucgr.E02739, Eucgr.L02324, Eucgr.E03289, Eucgr.H01419, Eucgr.A02485, Eucgr.F01146, Eucgr.J00899, Eucgr.K01657, Eucgr.G01241, Eucgr.J00265, Eucgr.G01507, Eucgr.C03009, Eucgr.H04700, Eucgr.G03419, Eucgr.G02910, Eucgr.H04391, Eucgr.G02225, Eucgr.F01057, Eucgr.F02909, Eucgr.H01787, Eucgr.G00444, Eucgr.J02846, Eucgr.I01309, Eucgr.B03752, Eucgr.A00986,
Eucgr.F04050, Eucgr.I02456, Eucgr.L01513, Eucgr.F04052, Eucgr.G00278, Eucgr.B00921, Eucgr.H02578, Eucgr.K00729, Eucgr.L03455, Eucgr.B02134, Eucgr.F02257

Regulon: Eucgr.D02027 targets
